One subsystem of EMBL GEMs Pseudomonas taeanensis MS 3, a genome-scale metabolic model of Pseudomonas taeanensis MS 3: 126 reactions and 55 genes.
The model file names no subsystems; reactions are grouped by the subsystem or pathway that their identifiers have in BiGG, VMH, KEGG or MetaCyc, so a group may be only a fragment of its pathway.

reaction | equation | compartment | EC | gene rule | PMID
3-oxoacyl-[acyl-carrier-protein] reductase (n-C4:0) | Acetoacetyl-ACP + H+ + NADPH <-> (3R)-3-Hydroxyacyl-[acyl-carrier protein] + NADP+ | cytosol | 1.1.1.100 | WP_025163766.1 or WP_025164396.1 or WP_025165159.1 or WP_025166804.1 or WP_025167423.1 or WP_029866186.1 | -
3-hydroxyacyl-[acyl-carrier-protein] dehydratase (n-C4:0) | (3R)-3-Hydroxyacyl-[acyl-carrier protein] -> But-2-enoyl-[acyl-carrier protein] + H2O | cytosol | 4.2.1.58 | WP_025165212.1 or WP_025166237.1 | -
Enoyl-[acyl-carrier-protein] reductase (NADH) (n-C4:0) | But-2-enoyl-[acyl-carrier protein] + H+ + NADH -> Butyryl-ACP (n-C4:0ACP) + NAD+ | cytosol | 2.3.1.- | WP_025163186.1 or WP_025165690.1 | -
3-oxoacyl-[acyl-carrier-protein] synthase (n-C6:0) | Butyryl-ACP (n-C4:0ACP) + H+ + Malonyl-[acyl-carrier protein] -> 3-Oxohexanoyl-[acyl-carrier protein] + Acyl carrier protein + CO2 | cytosol | 2.3.1.86 | WP_025164092.1 or WP_025164220.1 or WP_025164223.1 or WP_025166238.1 or WP_025166367.1 or WP_025167425.1 | -
3-oxoacyl-[acyl-carrier-protein] reductase (n-C6:0) | 3-Oxohexanoyl-[acyl-carrier protein] + H+ + NADPH <-> (R)-3-Hydroxyhexanoyl-[acyl-carrier protein] + NADP+ | cytosol | 2.3.1.86 | WP_025163766.1 or WP_025164396.1 or WP_025165159.1 or WP_025166804.1 or WP_025167423.1 or WP_029866186.1 | -
3-hydroxyacyl-[acyl-carrier-protein] dehydratase (n-C6:0) | (R)-3-Hydroxyhexanoyl-[acyl-carrier protein] -> H2O + Trans-Hex-2-enoyl-[acyl-carrier protein] | cytosol | 4.2.1.59 | WP_025165212.1 or WP_025166237.1 | -
Enoyl-[acyl-carrier-protein] reductase (NADH) (n-C6:0) | H+ + NADH + Trans-Hex-2-enoyl-[acyl-carrier protein] -> Hexanoyl-ACP (n-C6:0ACP) + NAD+ | cytosol | 2.3.1.- | WP_025163186.1 or WP_025165690.1 | -
3-oxoacyl-[acyl-carrier-protein] synthase (n-C8:0) | H+ + Hexanoyl-ACP (n-C6:0ACP) + Malonyl-[acyl-carrier protein] -> 3-Oxooctanoyl-[acyl-carrier protein] + Acyl carrier protein + CO2 | cytosol | 2.3.1.86 | WP_025164092.1 or WP_025164220.1 or WP_025164223.1 or WP_025166238.1 or WP_025166367.1 or WP_025167425.1 | -
3-oxoacyl-[acyl-carrier-protein] reductase (n-C8:0) | 3-Oxooctanoyl-[acyl-carrier protein] + H+ + NADPH <-> (R)-3-Hydroxyoctanoyl-[acyl-carrier protein] + NADP+ | cytosol | 2.3.1.86 | WP_025163766.1 or WP_025164396.1 or WP_025165159.1 or WP_025166804.1 or WP_025167423.1 or WP_029866186.1 | -
3-hydroxyacyl-[acyl-carrier-protein] dehydratase (n-C8:0) | (R)-3-Hydroxyoctanoyl-[acyl-carrier protein] -> H2O + Trans-Oct-2-enoyl-[acyl-carrier protein] | cytosol | 4.2.1.59 | WP_025165212.1 or WP_025166237.1 | -
Enoyl-[acyl-carrier-protein] reductase (NADH) (n-C8:0) | H+ + NADH + Trans-Oct-2-enoyl-[acyl-carrier protein] -> NAD+ + Octanoyl-ACP (n-C8:0ACP) | cytosol | 2.3.1.- | WP_025163186.1 or WP_025165690.1 | -
3-oxoacyl-[acyl-carrier-protein] synthase (n-C10:0) | H+ + Malonyl-[acyl-carrier protein] + Octanoyl-ACP (n-C8:0ACP) -> 3-Oxodecanoyl-[acyl-carrier protein] + Acyl carrier protein + CO2 | cytosol | 2.3.1.86 | WP_025164092.1 or WP_025164220.1 or WP_025164223.1 or WP_025166238.1 or WP_025166367.1 or WP_025167425.1 | -
3-oxoacyl-[acyl-carrier-protein] reductase (n-C10:0) | 3-Oxodecanoyl-[acyl-carrier protein] + H+ + NADPH <-> (R)-3-Hydroxydecanoyl-[acyl-carrier protein] + NADP+ | cytosol | 2.3.1.86 | WP_025163766.1 or WP_025164396.1 or WP_025165159.1 or WP_025166804.1 or WP_025167423.1 or WP_029866186.1 | -
3-hydroxyacyl-[acyl-carrier-protein] dehydratase (n-C10:0) | (R)-3-Hydroxydecanoyl-[acyl-carrier protein] -> H2O + Trans-Dec-2-enoyl-[acyl-carrier protein] | cytosol | 4.2.1.59 | WP_025165212.1 or WP_025166237.1 | -
Enoyl-[acyl-carrier-protein] reductase (NADH) (n-C10:0) | H+ + NADH + Trans-Dec-2-enoyl-[acyl-carrier protein] -> Decanoyl-ACP (n-C10:0ACP) + NAD+ | cytosol | 2.3.1.- | WP_025163186.1 or WP_025165690.1 | -
3-oxoacyl-[acyl-carrier-protein] synthase (n-C12:0) | Decanoyl-ACP (n-C10:0ACP) + H+ + Malonyl-[acyl-carrier protein] -> 3-Oxododecanoyl-[acyl-carrier protein] + Acyl carrier protein + CO2 | cytosol | 2.3.1.86 | WP_025164092.1 or WP_025164220.1 or WP_025164223.1 or WP_025166238.1 or WP_025166367.1 or WP_025167425.1 | -
3-oxoacyl-[acyl-carrier-protein] reductase (n-C12:0) | 3-Oxododecanoyl-[acyl-carrier protein] + H+ + NADPH <-> (R)-3-Hydroxydodecanoyl-[acyl-carrier protein] + NADP+ | cytosol | 2.3.1.86 | WP_025163766.1 or WP_025164396.1 or WP_025165159.1 or WP_025166804.1 or WP_025167423.1 or WP_029866186.1 | -
3-hydroxyacyl-[acyl-carrier-protein] dehydratase (n-C12:0) | (R)-3-Hydroxydodecanoyl-[acyl-carrier protein] -> H2O + Trans-Dodec-2-enoyl-[acyl-carrier protein] | cytosol | 4.2.1.59 | WP_025165212.1 or WP_025166237.1 | -
Enoyl-[acyl-carrier-protein] reductase (NADH) (n-C12:0) | H+ + NADH + Trans-Dodec-2-enoyl-[acyl-carrier protein] -> Dodecanoyl-ACP (n-C12:0ACP) + NAD+ | cytosol | 2.3.1.- | WP_025163186.1 or WP_025165690.1 | -
3-oxoacyl-[acyl-carrier-protein] synthase (n-C14:0) | Dodecanoyl-ACP (n-C12:0ACP) + H+ + Malonyl-[acyl-carrier protein] -> 3-Oxotetradecanoyl-[acyl-carrier protein] + Acyl carrier protein + CO2 | cytosol | 2.3.1.86 | WP_025164092.1 or WP_025164220.1 or WP_025164223.1 or WP_025166238.1 or WP_025166367.1 or WP_025167425.1 | -
3-oxoacyl-[acyl-carrier-protein] reductase (n-C14:0) | 3-Oxotetradecanoyl-[acyl-carrier protein] + H+ + NADPH <-> (R)-3-Hydroxytetradecanoyl-[acyl-carrier protein] + NADP+ | cytosol | 2.3.1.86 | WP_025163766.1 or WP_025164396.1 or WP_025165159.1 or WP_025166804.1 or WP_025167423.1 or WP_029866186.1 | -
3-hydroxyacyl-[acyl-carrier-protein] dehydratase (n-C14:0) | (R)-3-Hydroxytetradecanoyl-[acyl-carrier protein] -> H2O + Trans-Tetradec-2-enoyl-[acyl-carrier protein] | cytosol | 4.2.1.59 | WP_025165212.1 or WP_025166237.1 | -
Enoyl-[acyl-carrier-protein] reductase (NADH) (n-C14:0) | H+ + NADH + Trans-Tetradec-2-enoyl-[acyl-carrier protein] -> Myristoyl-ACP (n-C14:0ACP) + NAD+ | cytosol | 2.3.1.- | WP_025163186.1 or WP_025165690.1 | -
3-oxoacyl-[acyl-carrier-protein] synthase (n-C16:0) | H+ + Malonyl-[acyl-carrier protein] + Myristoyl-ACP (n-C14:0ACP) -> 3-Oxohexadecanoyl-[acyl-carrier protein] + Acyl carrier protein + CO2 | cytosol | 2.3.1.86 | WP_025164092.1 or WP_025164220.1 or WP_025164223.1 or WP_025166238.1 or WP_025166367.1 or WP_025167425.1 | -
3-oxoacyl-[acyl-carrier-protein] reductase (n-C16:0) | 3-Oxohexadecanoyl-[acyl-carrier protein] + H+ + NADPH <-> R-3-hydroxypalmitoyl-[acyl-carrier protein] + NADP+ | cytosol | 2.3.1.86 | WP_025163766.1 or WP_025164396.1 or WP_025165159.1 or WP_025166804.1 or WP_025167423.1 or WP_029866186.1 | -
3-hydroxyacyl-[acyl-carrier-protein] dehydratase (n-C16:0) | R-3-hydroxypalmitoyl-[acyl-carrier protein] -> H2O + Trans-Hexadec-2-enoyl-[acyl-carrier protein] | cytosol | 4.2.1.59 | WP_025165212.1 or WP_025166237.1 | -
Enoyl-[acyl-carrier-protein] reductase (NADH) (n-C16:0) | H+ + NADH + Trans-Hexadec-2-enoyl-[acyl-carrier protein] -> NAD+ + Palmitoyl-ACP (n-C16:0ACP) | cytosol | 1.3.1.9 | WP_025163186.1 or WP_025165690.1 | -
3-oxoacyl-[acyl-carrier-protein] synthase (n-C18:0) | H+ + Malonyl-[acyl-carrier protein] + Palmitoyl-ACP (n-C16:0ACP) -> 3-Oxooctadecanoyl-[acyl-carrier protein] + Acyl carrier protein + CO2 | cytosol | 2.3.1.41 | WP_025164092.1 or WP_025164220.1 or WP_025164223.1 or WP_025166238.1 or WP_025166367.1 | -
3-oxoacyl-[acyl-carrier-protein] reductase (n-C18:0) | 3-Oxooctadecanoyl-[acyl-carrier protein] + H+ + NADPH <-> (R)-3-Hydroxyoctadecanoyl-[acyl-carrier protein] + NADP+ | cytosol | 1.1.1.100 | WP_025163766.1 or WP_025164396.1 or WP_025165159.1 or WP_025166804.1 or WP_025167423.1 or WP_029866186.1 | -
3-hydroxyacyl-[acyl-carrier-protein] dehydratase (n-C18:0) | (R)-3-Hydroxyoctadecanoyl-[acyl-carrier protein] -> H2O + Trans-octadec-2-enoyl-[acyl-carrier protein] | cytosol | 4.2.1.61 | WP_025165212.1 or WP_025166237.1 | -
Enoyl-[acyl-carrier-protein] reductase (NADH) (n-C18:0) | H+ + NADH + Trans-octadec-2-enoyl-[acyl-carrier protein] -> NAD+ + Octadecanoyl-ACP (n-C18:0ACP) | cytosol | 1.3.1.9 | WP_025163186.1 or WP_025165690.1 | -
Enoyl-[acyl-carrier-protein] reductase (NADPH) (n-C18:0) | H+ + NADPH + Trans-octadec-2-enoyl-[acyl-carrier protein] -> NADP+ + Octadecanoyl-ACP (n-C18:0ACP) | cytosol | 1.3.1.10 | WP_025165690.1 | -
Acyl-[acyl-carrier-protein] synthetase (n-C14:0) | Acyl carrier protein + ATP + Tetradecanoate (n-C14:0) -> AMP + Myristoyl-ACP (n-C14:0ACP) + Diphosphate | cytosol | 6.2.1.20 | WP_025166748.1 or WP_025167139.1 | -
Fatty-acyl-ACP hydrolase | H2O + Myristoyl-ACP (n-C14:0ACP) -> Acyl carrier protein + H+ + Tetradecanoate (n-C14:0) | cytosol | 3.1.2.14 | WP_025166778.1 | -
Acyl-[acyl-carrier-protein] synthetase  (n-C14:1) | Acyl carrier protein + ATP + Tetradecenoate (n-C14:1) -> AMP + Diphosphate + Cis-tetradec-7-enoyl-[acyl-carrier protein] (n-C14:1) | cytosol | 6.2.1.20 | WP_025166748.1 or WP_025167139.1 | -
3-oxoacyl-[acyl-carrier-protein] synthase (n-C16:1) | H+ + Malonyl-[acyl-carrier protein] + Cis-tetradec-7-enoyl-[acyl-carrier protein] (n-C14:1) -> 3-oxo-cis-palm-9-eoyl-[acyl-carrier protein] + Acyl carrier protein + CO2 | cytosol | 2.3.1.41 | WP_025164092.1 or WP_025164223.1 or WP_025166238.1 or WP_025166367.1 | -
3-oxoacyl-[acyl-carrier-protein] reductase (n-C16:1) | 3-oxo-cis-palm-9-eoyl-[acyl-carrier protein] + H+ + NADPH -> (R)-3-hydroxy-cis-palm-9-eoyl-[acyl-carrier protein] + NADP+ | cytosol | 1.1.1.100 | WP_025163766.1 or WP_025164396.1 or WP_025165159.1 or WP_025166804.1 or WP_025167423.1 or WP_029866186.1 | -
3-hydroxyacyl-[acyl-carrier-protein] dehydratase (n-C16:1) | (R)-3-hydroxy-cis-palm-9-eoyl-[acyl-carrier protein] -> H2O + Trans-3-cis-9-palmitoleoyl-[acyl-carrier protein] | cytosol | 4.2.1.61 | WP_025165212.1 or WP_025166237.1 | -
Enoyl-[acyl-carrier-protein] reductase (NADH) (n-C16:1) | H+ + NADH + Trans-3-cis-9-palmitoleoyl-[acyl-carrier protein] -> Cis-hexadec-9-enoyl-[acyl-carrier protein] (n-C16:1) + NAD+ | cytosol | 1.3.1.9 | WP_025163186.1 or WP_025165690.1 | -
3-oxoacyl-[acyl-carrier-protein] synthase (n-C18:1) | H+ + Cis-hexadec-9-enoyl-[acyl-carrier protein] (n-C16:1) + Malonyl-[acyl-carrier protein] -> 3-oxo-cis-vacc-11-enoyl-[acyl-carrier protein] + Acyl carrier protein + CO2 | cytosol | 2.3.1.179 | WP_025164092.1 or WP_025164220.1 or WP_025164223.1 or WP_025166238.1 or WP_025166367.1 | -
3-oxoacyl-[acyl-carrier-protein] reductase (n-C18:1) | 3-oxo-cis-vacc-11-enoyl-[acyl-carrier protein] + H+ + NADPH -> (R)-3-hydroxy-cis-vacc-11-enoyl-[acyl-carrier protein] + NADP+ | cytosol | 1.1.1.100 | WP_025163766.1 or WP_025164396.1 or WP_025165159.1 or WP_025166804.1 or WP_025167423.1 or WP_029866186.1 | -
3-hydroxyacyl-[acyl-carrier-protein] dehydratase (n-C18:1) | (R)-3-hydroxy-cis-vacc-11-enoyl-[acyl-carrier protein] -> H2O + Trans-3-cis-11-vacceoyl-[acyl-carrier protein] | cytosol | 4.2.1.61 | WP_025165212.1 or WP_025166237.1 | -
Enoyl-[acyl-carrier-protein] reductase (NADH) (n-C18:1) | H+ + NADH + Trans-3-cis-11-vacceoyl-[acyl-carrier protein] -> NAD+ + Cis-octadec-11-enoyl-[acyl-carrier protein] (n-C18:1) | cytosol | 1.3.1.9 | WP_025163186.1 or WP_025165690.1 | -
Enoyl-[acyl-carrier-protein] reductase (NADPH) (n-C18:1) | H+ + NADPH + Trans-3-cis-11-vacceoyl-[acyl-carrier protein] -> NADP+ + Cis-octadec-11-enoyl-[acyl-carrier protein] (n-C18:1) | cytosol | 1.3.1.10 | WP_025165690.1 | -
Acyl-[acyl-carrier-protein] synthetase  (n-C16:0) | Acyl carrier protein + ATP + Hexadecanoate (n-C16:0) -> AMP + Palmitoyl-ACP (n-C16:0ACP) + Diphosphate | cytosol | 6.2.1.20 | WP_025166748.1 or WP_025167139.1 | -
Fatty-acyl-ACP hydrolase | H2O + Palmitoyl-ACP (n-C16:0ACP) -> Acyl carrier protein + H+ + Hexadecanoate (n-C16:0) | cytosol | 3.1.2.14 | WP_025166778.1 | -
Acyl-[acyl-carrier-protein] synthetase  (n-C16:1) | Acyl carrier protein + ATP + Hexadecenoate (n-C16:1) -> AMP + Cis-hexadec-9-enoyl-[acyl-carrier protein] (n-C16:1) + Diphosphate | cytosol | - | WP_025166748.1 or WP_025167139.1 | -
Fatty-acyl-ACP hydrolase | H2O + Cis-hexadec-9-enoyl-[acyl-carrier protein] (n-C16:1) -> Acyl carrier protein + H+ + Hexadecenoate (n-C16:1) | cytosol | 3.1.2.14 | WP_025166778.1 | -
Acyl-[acyl-carrier-protein] synthetase  (n-C18:1) | Acyl carrier protein + ATP + Octadecenoate (n-C18:1) -> AMP + Cis-octadec-11-enoyl-[acyl-carrier protein] (n-C18:1) + Diphosphate | cytosol | - | WP_025166748.1 or WP_025167139.1 | -
Acyl-[acyl-carrier-protein] synthetase  (n-C18:0) | Acyl carrier protein + ATP + Octadecanoate (n-C18:0) -> AMP + Octadecanoyl-ACP (n-C18:0ACP) + Diphosphate | cytosol | 6.2.1.20 | WP_025166748.1 or WP_025167139.1 | -
Acyl-[acyl-carrier-protein] synthetase  (n-C12:0) | Acyl carrier protein + ATP + Dodecanoate (n-C12:0) -> AMP + Dodecanoyl-ACP (n-C12:0ACP) + Diphosphate | cytosol | 6.2.1. | WP_025166748.1 or WP_025167139.1 | -
Fatty-acyl-ACP hydrolase | Dodecanoyl-ACP (n-C12:0ACP) + H2O -> Acyl carrier protein + Dodecanoate (n-C12:0) + H+ | cytosol | 3.1.2.21 | WP_025166778.1 | -
Acyl-[acyl-carrier-protein] synthetase  (n-C10:0) | Acyl carrier protein + ATP + Decanoate (n-C10:0) -> AMP + Decanoyl-ACP (n-C10:0ACP) + Diphosphate | cytosol | 6.2.1.20 | WP_025166748.1 or WP_025167139.1 | -
Fatty-acyl-ACP hydrolase | Decanoyl-ACP (n-C10:0ACP) + H2O -> Acyl carrier protein + Decanoate (n-C10:0) + H+ | cytosol | 3.1.2.21 | WP_025166778.1 | -
Acyl-[acyl-carrier-protein] synthetase  (n-C8:0) | Acyl carrier protein + ATP + Octanoate (n-C8:0) -> AMP + Octanoyl-ACP (n-C8:0ACP) + Diphosphate | cytosol | 6.2.1. | WP_025166748.1 or WP_025167139.1 | -
Fatty-acyl-ACP hydrolase | H2O + Octanoyl-ACP (n-C8:0ACP) -> Acyl carrier protein + H+ + Octanoate (n-C8:0) | cytosol | 3.1.2.21 | WP_025166778.1 | -
Enoyl-[acyl-carrier-protein] reductase (NADPH) (n-C16:1) | H+ + NADPH + Trans-3-cis-9-palmitoleoyl-[acyl-carrier protein] -> Cis-hexadec-9-enoyl-[acyl-carrier protein] (n-C16:1) + NADP+ | cytosol | 1.3.1.10 | WP_025165690.1 | -
Fatty-acyl-ACP hydrolase | H2O + Cis-tetradec-7-enoyl-[acyl-carrier protein] (n-C14:1) -> Acyl carrier protein + H+ + Tetradecenoate (n-C14:1) | cytosol | 3.1.2.14 | WP_025166778.1 | -
Enoyl-[acyl-carrier-protein] reductase (NADPH) (n-C16:0) | H+ + NADPH + Trans-Hexadec-2-enoyl-[acyl-carrier protein] -> NADP+ + Palmitoyl-ACP (n-C16:0ACP) | cytosol | 1.3.1.10 | WP_025165690.1 | -
Enoyl-[acyl-carrier-protein] reductase (NADPH) (n-C14:0) | H+ + NADPH + Trans-Tetradec-2-enoyl-[acyl-carrier protein] -> Myristoyl-ACP (n-C14:0ACP) + NADP+ | cytosol | 2.3.1.86 | WP_025165690.1 | -
Enoyl-[acyl-carrier-protein] reductase (NADPH) (n-C12:0) | H+ + NADPH + Trans-Dodec-2-enoyl-[acyl-carrier protein] -> Dodecanoyl-ACP (n-C12:0ACP) + NADP+ | cytosol | 2.3.1.86 | WP_025165690.1 | -
Enoyl-[acyl-carrier-protein] reductase (NADPH) (n-C10:0) | H+ + NADPH + Trans-Dec-2-enoyl-[acyl-carrier protein] -> Decanoyl-ACP (n-C10:0ACP) + NADP+ | cytosol | 2.3.1.86 | WP_025165690.1 | -
Trans-2-decenoyl-ACP isomerase | Trans-Dec-2-enoyl-[acyl-carrier protein] <-> Cis-dec-3-enoyl-[acyl-carrier protein] (n-C10:1) | cytosol | - | WP_025166237.1 | -
3-oxoacyl-[acyl-carrier-protein] synthase (n-C12:1) | Cis-dec-3-enoyl-[acyl-carrier protein] (n-C10:1) + H+ + Malonyl-[acyl-carrier protein] -> 3-oxo-cis-dodec-5-enoyl-[acyl-carrier protein] + Acyl carrier protein + CO2 | cytosol | 2.3.1.41 | WP_025164092.1 or WP_025164223.1 or WP_025166238.1 or WP_025166367.1 | -
3-oxoacyl-[acyl-carrier-protein] reductase (n-C12:1) | 3-oxo-cis-dodec-5-enoyl-[acyl-carrier protein] + H+ + NADPH -> (R)-3-hydroxy-cis-dodec-5-enoyl-[acyl-carrier protein] + NADP+ | cytosol | 1.1.1.100 | WP_025163766.1 or WP_025164396.1 or WP_025165159.1 or WP_025166804.1 or WP_025167423.1 or WP_029866186.1 | -
3-hydroxyacyl-[acyl-carrier-protein] dehydratase (n-C12:1) | (R)-3-hydroxy-cis-dodec-5-enoyl-[acyl-carrier protein] -> H2O + Trans-3-cis-5-dodecenoyl-[acyl-carrier protein] | cytosol | 4.2.1.61 | WP_025165212.1 or WP_025166237.1 | -
Enoyl-[acyl-carrier-protein] reductase (NADH) (n-C12:1) | H+ + NADH + Trans-3-cis-5-dodecenoyl-[acyl-carrier protein] -> Cis-dodec-5-enoyl-[acyl-carrier protein] (n-C12:1) + NAD+ | cytosol | 1.3.1.9 | WP_025163186.1 or WP_025165690.1 | -
3-oxoacyl-[acyl-carrier-protein] synthase (n-C14:1) | Cis-dodec-5-enoyl-[acyl-carrier protein] (n-C12:1) + H+ + Malonyl-[acyl-carrier protein] -> 3-oxo-cis-myristol-7-eoyl-[acyl-carrier protein] + Acyl carrier protein + CO2 | cytosol | 2.3.1.41 | WP_025164092.1 or WP_025164223.1 or WP_025166238.1 or WP_025166367.1 | -
3-oxoacyl-[acyl-carrier-protein] reductase (n-C14:1) | 3-oxo-cis-myristol-7-eoyl-[acyl-carrier protein] + H+ + NADPH -> (R)-3-hydroxy-cis-myristol-7-eoyl-[acyl-carrier protein] + NADP+ | cytosol | 1.1.1.100 | WP_025163766.1 or WP_025164396.1 or WP_025165159.1 or WP_025166804.1 or WP_025167423.1 or WP_029866186.1 | -
3-hydroxyacyl-[acyl-carrier-protein] dehydratase (n-C14:1) | (R)-3-hydroxy-cis-myristol-7-eoyl-[acyl-carrier protein] -> H2O + Trans-3-cis-7-myristoleoyl-[acyl-carrier protein] | cytosol | 4.2.1.61 | WP_025165212.1 or WP_025166237.1 | -
Enoyl-[acyl-carrier-protein] reductase (NADH) (n-C14:1) | H+ + NADH + Trans-3-cis-7-myristoleoyl-[acyl-carrier protein] -> NAD+ + Cis-tetradec-7-enoyl-[acyl-carrier protein] (n-C14:1) | cytosol | 1.3.1.9 | WP_025163186.1 or WP_025165690.1 | -
Enoyl-[acyl-carrier-protein] reductase (NADPH) (n-C14:1) | H+ + NADPH + Trans-3-cis-7-myristoleoyl-[acyl-carrier protein] -> NADP+ + Cis-tetradec-7-enoyl-[acyl-carrier protein] (n-C14:1) | cytosol | 1.3.1.10 | WP_025165690.1 | -
Enoyl-[acyl-carrier-protein] reductase (NADPH) (n-C12:1) | H+ + NADPH + Trans-3-cis-5-dodecenoyl-[acyl-carrier protein] -> Cis-dodec-5-enoyl-[acyl-carrier protein] (n-C12:1) + NADP+ | cytosol | 1.3.1.10 | WP_025165690.1 | -
Enoyl-[acyl-carrier-protein] reductase (NADPH) (n-C8:0) | H+ + NADPH + Trans-Oct-2-enoyl-[acyl-carrier protein] -> NADP+ + Octanoyl-ACP (n-C8:0ACP) | cytosol | 2.3.1.86 | WP_025165690.1 | -
Enoyl-[acyl-carrier-protein] reductase (NADPH) (n-C6:0) | H+ + NADPH + Trans-Hex-2-enoyl-[acyl-carrier protein] -> Hexanoyl-ACP (n-C6:0ACP) + NADP+ | cytosol | 2.3.1.86 | WP_025165690.1 | -
Enoyl-[acyl-carrier-protein] reductase (NADPH) (n-C4:0) | But-2-enoyl-[acyl-carrier protein] + H+ + NADPH -> Butyryl-ACP (n-C4:0ACP) + NADP+ | cytosol | 2.3.1.86 | WP_025165690.1 | -
D-alanine-D-alanine ligase (reversible) | 2 D-Alanine + ATP <-> ADP + D-Alanyl-D-alanine + H+ + Phosphate | cytosol | 6.3.2.4 | WP_025166834.1 | -
UDP-N-acetylmuramoyl-L-alanyl-D-glutamyl-meso-2,6-diaminopimeloyl-D-alanyl-D-alanine synthetase | D-Alanyl-D-alanine + ATP + UDP-N-acetylmuramoyl-L-alanyl-D-gamma-glutamyl-meso-2,6-diaminopimelate -> ADP + H+ + Phosphate + UDP-N-acetylmuramoyl-L-alanyl-D-glutamyl-meso-2,6-diaminopimeloyl-D-alanyl-D-alanine | cytosol | 6.3.2.10 | WP_025166840.1 | -
Phospho-N-acetylmuramoyl-pentapeptide-transferase (meso-2,6-diaminopimelate) | Undecaprenyl phosphate + UDP-N-acetylmuramoyl-L-alanyl-D-glutamyl-meso-2,6-diaminopimeloyl-D-alanyl-D-alanine -> Undecaprenyl-diphospho-N-acetylmuramoyl-L-alanyl-D-glutamyl-meso-2,6-diaminopimeloyl-D-alanyl-D-alanine + UMP | cytosol | 2.7.8.13 | WP_025166839.1 | -
UDP-N-acetylglucosamine-N-acetylmuramyl-(pentapeptide)pyrophosphoryl-undecaprenol N-acetylglucosamine transferase | UDP-N-acetyl-D-glucosamine + Undecaprenyl-diphospho-N-acetylmuramoyl-L-alanyl-D-glutamyl-meso-2,6-diaminopimeloyl-D-alanyl-D-alanine -> H+ + Undecaprenyl-diphospho-N-acetylmuramoyl-(N-acetylglucosamine)-L-ala-D-glu-meso-2,6-diaminopimeloyl-D-ala-D-ala + UDP | cytosol | 2.4.1.227 | WP_025166836.1 | -
Ethanolamine ammonia-lyase | Ethanolamine -> Acetaldehyde + Ammonium | cytosol | 4.3.1.7 | WP_025167648.1 and WP_025167649.1 | -
Fatty-acid-CoA ligase (decanoate transport via vectoral Co-A coupling) | ATP [cytosol] + CoA [cytosol] + Decanoate (n-C10:0) [periplasm] + H+ [periplasm] -> AMP [cytosol] + Decanoyl-CoA (n-C10:0CoA) [cytosol] + H+ [cytosol] + Diphosphate [cytosol] | several | - | WP_025165744.1 or WP_025165745.1 or WP_025166161.1 or WP_025166163.1 or WP_025166715.1 or WP_025166748.1 | -
Fatty-acid-CoA thioesterase (decanoate) | Decanoyl-CoA (n-C10:0CoA) + H2O -> CoA + Decanoate (n-C10:0) + H+ | cytosol | 3.1.2.2 | WP_025167566.1 | -
Fatty-acid-CoA ligase (dodecanoate transport via vectoral Co-A coupling) | ATP [cytosol] + CoA [cytosol] + Dodecanoate (n-C12:0) [periplasm] + H+ [periplasm] -> AMP [cytosol] + Dodecanoyl-CoA (n-C12:0CoA) [cytosol] + H+ [cytosol] + Diphosphate [cytosol] | several | - | WP_025165744.1 or WP_025165745.1 or WP_025166161.1 or WP_025166163.1 or WP_025166715.1 or WP_025166748.1 | -
Fatty-acid-CoA thioesterase (dodecanoate) | Dodecanoyl-CoA (n-C12:0CoA) + H2O -> CoA + Dodecanoate (n-C12:0) + H+ | cytosol | 3.1.2.2 | WP_025167566.1 | -
Fatty-acid-CoA ligase (tetradecanoate transport via vectoral Co-A coupling) | ATP [cytosol] + CoA [cytosol] + H+ [periplasm] + Tetradecanoate (n-C14:0) [periplasm] -> AMP [cytosol] + H+ [cytosol] + Diphosphate [cytosol] + Tetradecanoyl-CoA (n-C14:0CoA) [cytosol] | several | - | WP_025165744.1 or WP_025165745.1 or WP_025166161.1 or WP_025166163.1 or WP_025166715.1 or WP_025166748.1 | -
Fatty-acid-CoA thioesterase (tetradecanoate) | H2O + Tetradecanoyl-CoA (n-C14:0CoA) -> CoA + H+ + Tetradecanoate (n-C14:0) | cytosol | 3.1.2.2 | WP_025163759.1 or WP_025167566.1 | -
Fatty-acid-CoA ligase (tetradecenoate transport via vectoral Co-A coupling) | ATP [cytosol] + CoA [cytosol] + H+ [periplasm] + Tetradecenoate (n-C14:1) [periplasm] -> AMP [cytosol] + H+ [cytosol] + Diphosphate [cytosol] + Tetradecenoyl-CoA (n-C14:1CoA) [cytosol] | several | - | WP_025166163.1 or WP_025166715.1 or WP_025166748.1 | -
Fatty-acid-CoA thioesterase (tetradecenoate) | H2O + Tetradecenoyl-CoA (n-C14:1CoA) -> CoA + H+ + Tetradecenoate (n-C14:1) | cytosol | - | WP_025167566.1 | -
Fatty-acid-CoA ligase (hexadecanoate transport via vectoral Co-A coupling) | ATP [cytosol] + CoA [cytosol] + H+ [periplasm] + Hexadecanoate (n-C16:0) [periplasm] -> AMP [cytosol] + H+ [cytosol] + Palmitoyl-CoA (n-C16:0CoA) [cytosol] + Diphosphate [cytosol] | several | - | WP_025165744.1 or WP_025165745.1 or WP_025166161.1 or WP_025166163.1 or WP_025166715.1 or WP_025166748.1 | -
Fatty-acid-CoA thioesterase (hexadecanoate) | H2O + Palmitoyl-CoA (n-C16:0CoA) -> CoA + H+ + Hexadecanoate (n-C16:0) | cytosol | 3.1.2.22 | WP_025163759.1 or WP_025167566.1 | -
Fatty-acid-CoA ligase (hexadecenoate transport via vectoral Co-A coupling) | ATP [cytosol] + CoA [cytosol] + H+ [periplasm] + Hexadecenoate (n-C16:1) [periplasm] -> AMP [cytosol] + H+ [cytosol] + Hexadecenoyl-CoA (n-C16:1CoA) [cytosol] + Diphosphate [cytosol] | several | - | WP_025166163.1 or WP_025166715.1 or WP_025166748.1 | -
Fatty-acid-CoA thioesterase (hexadecenoate) | H2O + Hexadecenoyl-CoA (n-C16:1CoA) -> CoA + H+ + Hexadecenoate (n-C16:1) | cytosol | - | WP_025163759.1 or WP_025167566.1 | -
Fatty-acid-CoA ligase (octadecanoate transport via vectoral Co-A coupling) | ATP [cytosol] + CoA [cytosol] + H+ [periplasm] + Octadecanoate (n-C18:0) [periplasm] -> AMP [cytosol] + H+ [cytosol] + Diphosphate [cytosol] + Stearoyl-CoA (n-C18:0CoA) [cytosol] | several | - | WP_025166163.1 or WP_025166715.1 or WP_025166748.1 | -
Fatty-acid-CoA thioesterase (octadecanoate) | H2O + Stearoyl-CoA (n-C18:0CoA) -> CoA + H+ + Octadecanoate (n-C18:0) | cytosol | 3.1.2.2 | WP_025167566.1 | -
Fatty-acid-CoA ligase (octadecenoate transport via vectoral Co-A coupling) | ATP [cytosol] + CoA [cytosol] + H+ [periplasm] + Octadecenoate (n-C18:1) [periplasm] -> AMP [cytosol] + H+ [cytosol] + Octadecenoyl-CoA (n-C18:1CoA) [cytosol] + Diphosphate [cytosol] | several | - | WP_025166163.1 or WP_025166715.1 or WP_025166748.1 | -
Fatty-acid-CoA thioesterase (octadecenoate) | H2O + Octadecenoyl-CoA (n-C18:1CoA) -> CoA + H+ + Octadecenoate (n-C18:1) | cytosol | - | WP_025167566.1 | -
Fatty-acid-CoA ligase (hexanoate transport via vectoral Co-A coupling) | ATP [cytosol] + CoA [cytosol] + H+ [periplasm] + Hexanoate (n-C6:0) [periplasm] -> AMP [cytosol] + H+ [cytosol] + Hexanoyl-CoA (n-C6:0CoA) [cytosol] + Diphosphate [cytosol] | several | - | WP_025165744.1 or WP_025165745.1 or WP_025166161.1 or WP_025166163.1 or WP_025166715.1 or WP_025166748.1 | -
Fatty-acid-CoA thioesterase (hexanoate) | H2O + Hexanoyl-CoA (n-C6:0CoA) -> CoA + H+ + Hexanoate (n-C6:0) | cytosol | - | WP_025167566.1 | -
Fatty-acid-CoA ligase (octanoate transport via vectoral Co-A coupling) | ATP [cytosol] + CoA [cytosol] + H+ [periplasm] + Octanoate (n-C8:0) [periplasm] -> AMP [cytosol] + H+ [cytosol] + Octanoyl-CoA (n-C8:0CoA) [cytosol] + Diphosphate [cytosol] | several | - | WP_025165744.1 or WP_025165745.1 or WP_025166161.1 or WP_025166163.1 or WP_025166715.1 or WP_025166748.1 | -
Fatty-acid-CoA thioesterase (octanoate) | H2O + Octanoyl-CoA (n-C8:0CoA) -> CoA + H+ + Octanoate (n-C8:0) | cytosol | - | WP_025167566.1 | -
Glucosamine-1-phosphate N-acetyltransferase | Acetyl-CoA + D-Glucosamine 1-phosphate -> N-Acetyl-D-glucosamine 1-phosphate + CoA + H+ | cytosol | 2.3.1.157 | WP_025163733.1 | -
UDP-N-acetylglucosamine diphosphorylase | N-Acetyl-D-glucosamine 1-phosphate + H+ + UTP -> Diphosphate + UDP-N-acetyl-D-glucosamine | cytosol | 2.7.7.23 | WP_025163733.1 | -
UDP-N-acetylglucosamine 1-carboxyvinyltransferase | Phosphoenolpyruvate + UDP-N-acetyl-D-glucosamine -> Phosphate + UDP-N-acetyl-3-O-(1-carboxyvinyl)-D-glucosamine | cytosol | 2.5.1.7 | WP_025166874.1 | -
UDP-N-acetylenolpyruvoylglucosamine reductase | H+ + NADPH + UDP-N-acetyl-3-O-(1-carboxyvinyl)-D-glucosamine -> NADP+ + UDP-N-acetylmuramate | cytosol | 1.3.1.98 | WP_025167411.1 | -
UDP-N-acetylmuramoyl-L-alanine synthetase | L-Alanine + ATP + UDP-N-acetylmuramate -> ADP + H+ + Phosphate + UDP-N-acetylmuramoyl-L-alanine | cytosol | 6.3.2.8 | WP_025166835.1 | -
UDP-N-acetylmuramoyl-L-alanyl-D-glutamate synthetase | ATP + D-Glutamate + UDP-N-acetylmuramoyl-L-alanine -> ADP + H+ + Phosphate + UDP-N-acetylmuramoyl-L-alanyl-D-glutamate | cytosol | 6.3.2.9 | WP_025166838.1 | -
UDP-N-acetylmuramoyl-L-alanyl-D-glutamyl-meso-2,6-diaminopimelate synthetase | Meso-2,6-Diaminoheptanedioate + ATP + UDP-N-acetylmuramoyl-L-alanyl-D-glutamate -> ADP + H+ + Phosphate + UDP-N-acetylmuramoyl-L-alanyl-D-gamma-glutamyl-meso-2,6-diaminopimelate | cytosol | 6.3.2.13 | WP_025166841.1 | -
Alpha-D-glucose cytidylyltransferase | CTP + D-Glucose 1-phosphate + H+ <-> Diphosphate + CDP-glucose | cytosol | 2.7.7.33 | WP_025165426.1 | -
CDP glucose 4 6 dehydratase | CDP-glucose -> H2O + CDP-4-dehydro-6-deoxy-D-glucose | cytosol | 4.2.1.45 | - | -
CDP 4 dehydro 6 deoxyglucose reductase | H+ + NADH + CDP-4-dehydro-6-deoxy-D-glucose -> H2O + NAD+ + CDP-4-dehydro-3-6-dideoxy-D-glucose | cytosol | - | - | -
CDP abequose synthase | H+ + NADH + CDP-4-dehydro-3-6-dideoxy-D-glucose -> NAD+ + CDP-abequose | cytosol | - | - | -
Glucose-1-phosphate thymidylyltransferase | DTTP + D-Glucose 1-phosphate + H+ -> DTDPglucose + Diphosphate | cytosol | 2.7.7.24 | WP_025164101.1 or WP_025165426.1 | -
DTDPglucose 4,6-dehydratase | DTDPglucose -> DTDP-4-dehydro-6-deoxy-D-glucose + H2O | cytosol | 4.2.1.46 | WP_025164102.1 | -
DTDP-4-dehydrorhamnose 3,5-epimerase | DTDP-4-dehydro-6-deoxy-D-glucose -> DTDP-4-dehydro-6-deoxy-L-mannose | cytosol | 5.1.3.13 | WP_025164100.1 | -
DTDP-4-dehydrorhamnose reductase | DTDP-4-dehydro-6-deoxy-L-mannose + H+ + NADPH -> DTDP-L-rhamnose + NADP+ | cytosol | 1.1.1.133 | WP_025164099.1 | -
UTP-glucose-1-phosphate uridylyltransferase (irreversible) | D-Glucose 1-phosphate + H+ + UTP -> Diphosphate + UDPglucose | cytosol | 2.7.7.9 | WP_025166280.1 | -
UDPglucose 6-dehydrogenase | H2O + 2 NAD+ + UDPglucose -> 3 H+ + 2 NADH + UDP-D-glucuronate | cytosol | 1.1.1.22 | WP_025164165.1 or WP_025165593.1 | -
Glutamine-fructose-6-phosphate transaminase | D-Fructose 6-phosphate + L-Glutamine -> D-Glucosamine 6-phosphate + L-Glutamate | cytosol | 2.6.1.16 | WP_025163735.1 | -
Phosphoglucosamine mutase | D-Glucosamine 1-phosphate <-> D-Glucosamine 6-phosphate | cytosol | 5.4.2.10 | WP_029866198.1 | -
Glutamate racemase | D-Glutamate <-> L-Glutamate | cytosol | 5.1.1.3 | WP_025164801.1 | -
Myo-inositol 1-phosphatase | H2O + 1D-myo-Inositol 1-phosphate -> Myo-Inositol + Phosphate | cytosol | 3.1.3.25 | WP_025165056.1 | -
O-antigen Acetyl-Transferase | Acetyl-CoA + Undecaprenyl diphosphate galactose-rhamnose-mannose-abequose -> CoA + Undecaprenyl diphosphate galactose-rhamnose-mannose-abequose-acetyl | cytosol | - | - | -
Undecaprenyl-diphosphatase | H2O + Undecaprenyl diphosphate -> H+ + Phosphate + Undecaprenyl phosphate | cytosol | - | WP_025165831.1 or WP_025166501.1 | -
GDP-mannose phyrophosphatase | GDP-D-mannose + H2O -> GMP + 2 H+ + D-Mannose 1-phosphate | cytosol | 3.6.1.21 | - | -
Mannose-1-phosphate guanylyltransferase (GDP) | GDP + H+ + D-Mannose 1-phosphate -> GDP-D-mannose + Phosphate | cytosol | 2.7.7.22 | WP_025163203.1 or WP_025164164.1 or WP_025166417.1 | -

Genes: WP_025165212.1, WP_025166237.1, WP_025163766.1, WP_025164396.1, WP_025165159.1, WP_025166804.1, WP_025167423.1, WP_029866186.1, WP_025164092.1, WP_025164220.1, WP_025164223.1, WP_025166238.1, WP_025166367.1, WP_025167425.1, WP_025166748.1, WP_025167139.1, WP_025166834.1, WP_025163186.1, WP_025165690.1, WP_025167648.1, WP_025167649.1, WP_025166778.1, WP_025167566.1, WP_025163759.1, WP_025165744.1, WP_025165745.1, WP_025166161.1, WP_025166163.1, WP_025166715.1, WP_025163733.1, WP_025165426.1, WP_025164101.1, WP_025166280.1, WP_025163735.1, WP_025164801.1, WP_025163203.1, WP_025164164.1, WP_025166417.1, WP_025165056.1, WP_025166839.1, WP_029866198.1, WP_025164100.1, WP_025164099.1, WP_025164102.1, WP_025166841.1, WP_025166874.1, WP_025166836.1, WP_025166838.1, WP_025166835.1, WP_025167411.1, WP_025165831.1, WP_025166501.1, WP_025164165.1, WP_025165593.1, WP_025166840.1

Subsystem: Cell Envelope Biosynthesis